EMBL GEMs Acetobacter persici TMW2 1084: Glutamate metabolism
Organism: Acetobacter persici TMW2 1084
3 reactions and 5 genes.
The model file names no subsystems; reactions are grouped by the subsystem or pathway that their identifiers have in BiGG, VMH, KEGG or MetaCyc, so a group may be only a fragment of its pathway.

- ATP + L-Glutamate + Ammonium => ADP + L-Glutamine + H+ + Phosphate in the cytosol. Glutamine synthetase (EC 6.3.1.2), encoded by glnA.
- L-Glutamine + H2O => L-Glutamate + Ammonium in the cytosol. Glutaminase (EC 6.3.5.5), encoded by WP_077931278.1.
- 2-Oxoglutarate + L-Glutamine + H+ + NADPH => 2 L-Glutamate + NADP+ in the cytosol. Glutamate synthase (NADPH) (EC 1.4.1.13), encoded by (WP_077930605.1 and WP_077931242.1) or (WP_077931242.1 and WP_077931814.1).